MapMan bin: Amino acid metabolism > degradation > branched-chain amino acid > acyl-CoA dehydrogenase oxidation > ETF electron transfer flavoprotein heterodimer > subunit alpha
Species: Musa acuminata
Database: MapMan bin assignment (PLAZA 5.0)
Identifier: 4.2.7.8.1.1
Parent bin: Amino acid metabolism > degradation > branched-chain amino acid > acyl-CoA dehydrogenase oxidation > ETF electron transfer flavoprotein heterodimer

Genes assigned to this bin (1):
- Ma11_g16820
